Vitamin B2 metabolism in Enterobacter roggenkampii 35734
Subsystem of AGORA2 Enterobacter roggenkampii 35734, a genome-scale metabolic model of Enterobacter roggenkampii 35734, version 2.01. It holds 13 reactions and 12 genes.

1. 3,4-Dihydroxy-2-butanone-4-phosphate synthase (DB4PS), EC 4.1.99.12
   D-ribulose 5-phosphate(2-) → 3,4-dihydroxy-2-butanone 4-phosphate + Formate + H+  (cytosol)
   Genes: LI67_RS20590 and LI67_RS13265

2. riboflavin synthase (RBFSa), EC 2.5.1.9
   4-(1-D-Ribitylamino)-5-aminouracil + 3,4-dihydroxy-2-butanone 4-phosphate → 6,7-Dimethyl-8-(1-D-ribityl)lumazine + 2 H2O + phosphate  (cytosol)
   Genes: LI67_RS05745

3. riboflavin synthase (RBFSb), EC 2.5.1.9
   2 6,7-Dimethyl-8-(1-D-ribityl)lumazine → 4-(1-D-Ribitylamino)-5-aminouracil + Riboflavin  (cytosol)
   Genes: LI67_RS10410

4. Riboflavin Kinase (RBFK), EC 2.7.1.26
   ATP + Riboflavin → ADP + FMN + H+  (cytosol)
   Genes: LI67_RS04290 and LI67_RS04290

5. FMN Adenylyltransferase (FMNAT), EC 2.7.7.2
   ATP + FMN + H+ → FAD + Diphosphate  (cytosol)
   Genes: LI67_RS04290 and LI67_RS04290

6. FMN reductase (FMNRx), EC 1.5.1.29
   FMN + H+ + NADH → Reduced FMN + NAD+  (cytosol)
   Genes: LI67_RS08705

7. Ferroxidase (FERO), EC 1.16.3.1
   4 Fe2+ + 4 H+ + O2 → 4 Fe3+ + 2 H2O  (cytosol)
   Genes: LI67_RS07650

8. GTP cyclohydrolase II (GTPCII), EC 3.5.4.25
   GTP + 3 H2O → 2,5-Diamino-6-hydroxy-4-(5-phosphoribosylamino)-pyrimidine + Formate + 2 H+ + Diphosphate  (cytosol)
   Genes: LI67_RS13265

9. diaminohydroxyphosphoribosylaminopyrimidine deaminase (DHPPDA), EC 3.5.4.26
   2,5-Diamino-6-hydroxy-4-(5-phosphoribosylamino)-pyrimidine + H2O + H+ → 5-Amino-6-(5-phosphoribosylamino)uracil + Ammonium  (cytosol)
   Genes: LI67_RS05740 and LI67_RS05740

10. 5-amino-6-(5-phosphoribosylamino)uracil reductase (APRAUR), EC 1.1.1.193
   5-Amino-6-(5-phosphoribosylamino)uracil + H+ + NADPH → 5-Amino-6-(5-phosphoribitylamino)uracil + NADP+  (cytosol)
   Genes: LI67_RS05740

11. pyrimidine phosphatase (PMDPHT), EC 3.1.3.-
   5-Amino-6-(5-phosphoribitylamino)uracil + H2O → 4-(1-D-Ribitylamino)-5-aminouracil + phosphate  (cytosol)

12. GTP diphosphokinase (GTPDPK), EC 2.7.6.5
   ATP + GTP → AMP + Guanosine 3-diphosphate 5-triphosphate + H+  (cytosol)
   Genes: LI67_RS18995 or LI67_RS01270

13. 5-Nucleotidase (dTMP) (NTD5_a), EC 3.1.3.35, 3.1.3.5, 3.1.3.89
   H2O + NMN → phosphate + N-Ribosylnicotinamide  (cytosol)
   Genes: LI67_RS06115 or LI67_RS02400

Genes: LI67_RS05740, LI67_RS20590, LI67_RS13265, LI67_RS07650, LI67_RS04290, LI67_RS08705, LI67_RS18995, LI67_RS01270, LI67_RS06115, LI67_RS02400, LI67_RS05745, LI67_RS10410